A KEGG organism pathway
Organism: Planococcus versutus (Prokaryotes > Bacteria > Bacilli > Planococcus)
Projected from a reference pathway through KEGG orthologs, so not all of it need apply to this organism.

[Reaction sequence 1 (genes listed for only part of it)]
1. L-Leucine <=> 4-Methyl-2-oxopentanoate. L-Leucine + 2-Oxoglutarate <=> 4-Methyl-2-oxopentanoate + L-Glutamate (R01090, EC 2.6.1.42). Catalysed by branched-chain amino acid aminotransferase: I858_007245, I858_008110.
2. 4-Methyl-2-oxopentanoate + Enzyme N6-(lipoyl)lysine => [Dihydrolipoyllysine-residue (2-methylpropanoyl)transferase] S-(3-methylbutanoyl)dihydrolipoyllysine. 4-Methyl-2-oxopentanoate + Thiamin diphosphate <=> 3-Methyl-1-hydroxybutyl-ThPP + CO2 (R07601, EC 1.2.4.4). Catalysed by 2-oxoisovalerate dehydrogenase E1 component subunit alpha: I858_015450; 2-oxoisovalerate dehydrogenase E1 component subunit beta: I858_015455. Then: 3-Methyl-1-hydroxybutyl-ThPP + Enzyme N6-(lipoyl)lysine <=> [Dihydrolipoyllysine-residue (2-methylpropanoyl)transferase] S-(3-methylbutanoyl)dihydrolipoyllysine + Thiamin diphosphate (R07602, EC 1.2.4.4). Catalysed by 2-oxoisovalerate dehydrogenase E1 component subunit alpha: I858_015450; 2-oxoisovalerate dehydrogenase E1 component subunit beta: I858_015455.
3. [Dihydrolipoyllysine-residue (2-methylpropanoyl)transferase] S-(3-methylbutanoyl)dihydrolipoyllysine => 3-Methylbutanoyl-CoA + Enzyme N6-(dihydrolipoyl)lysine. 3-Methylbutanoyl-CoA + Enzyme N6-(dihydrolipoyl)lysine <=> CoA + [Dihydrolipoyllysine-residue (2-methylpropanoyl)transferase] S-(3-methylbutanoyl)dihydrolipoyllysine (R04097, EC 2.3.1.168). Catalysed by 2-oxoisovalerate dehydrogenase E2 component (dihydrolipoyl transacylase): I858_015460.
4. Enzyme N6-(dihydrolipoyl)lysine => Enzyme N6-(lipoyl)lysine. Enzyme N6-(dihydrolipoyl)lysine + NAD+ <=> Enzyme N6-(lipoyl)lysine + NADH + H+ (R07618, EC 1.8.1.4). Catalysed by dihydrolipoyl dehydrogenase: I858_015445, I858_012705.
5. From the product of step 3: 3-Methylbutanoyl-CoA => 3-Methylcrotonyl-CoA. 3-Methylbutanoyl-CoA + FAD <=> 3-Methylcrotonyl-CoA + FADH2 (R04095, EC 1.3.8.7). Catalysed by acyl-CoA dehydrogenase: I858_005530, I858_009925, I858_009900.
6. 3-Methylcrotonyl-CoA => 3-Methylglutaconyl-CoA. Reaction R04138. No gene is listed for this step.
7. 3-Methylglutaconyl-CoA <=> (S)-3-Hydroxy-3-methylglutaryl-CoA. Reaction R02085. No gene is listed for this step.
8. (S)-3-Hydroxy-3-methylglutaryl-CoA => Acetoacetate. (S)-3-Hydroxy-3-methylglutaryl-CoA <=> Acetyl-CoA + Acetoacetate (R01360, EC 4.1.3.4). Catalysed by hydroxymethylglutaryl-CoA lyase: I858_004570, I858_013660, I858_009835.

[Reaction sequence 2]
1. Propanoyl-CoA => (S)-Methylmalonyl-CoA. ATP + Propanoyl-CoA + HCO3- <=> ADP + Orthophosphate + (S)-Methylmalonyl-CoA (R01859, EC 6.4.1.3). Catalysed by propionyl-CoA carboxylase beta subunit: I858_015495.
2. (S)-Methylmalonyl-CoA <=> (R)-Methylmalonyl-CoA. (R)-Methylmalonyl-CoA <=> (S)-Methylmalonyl-CoA (R02765, EC 5.1.99.1). Catalysed by methylmalonyl-CoA/ethylmalonyl-CoA epimerase: I858_015490.
3. (R)-Methylmalonyl-CoA <=> Succinyl-CoA (R00833, EC 5.4.99.2). Catalysed by methylmalonyl-CoA mutase: I858_015470, I858_015465.

[Further reactions]
* L-Leucine <=> 4-Methyl-2-oxopentanoate. L-Leucine + H2O + NAD+ <=> 4-Methyl-2-oxopentanoate + Ammonia + NADH + H+ (R01088, EC 1.4.1.9). Catalysed by leucine dehydrogenase: I858_015435.
* 3-Methyl-2-oxobutanoic acid + Thiamin diphosphate => 2-Methyl-1-hydroxypropyl-ThPP. 3-Methyl-2-oxobutanoic acid + Thiamin diphosphate <=> 2-Methyl-1-hydroxypropyl-ThPP + CO2 (R07599, EC 1.2.4.4). Catalysed by 2-oxoisovalerate dehydrogenase E1 component subunit alpha: I858_015450; 2-oxoisovalerate dehydrogenase E1 component subunit beta: I858_015455.
* 2-Methyl-1-hydroxypropyl-ThPP + Enzyme N6-(lipoyl)lysine <=> [Dihydrolipoyllysine-residue (2-methylpropanoyl)transferase] S-(2-methylpropanoyl)dihydrolipoyllysine + Thiamin diphosphate (R07600, EC 1.2.4.4). Catalysed by 2-oxoisovalerate dehydrogenase E1 component subunit alpha: I858_015450; 2-oxoisovalerate dehydrogenase E1 component subunit beta: I858_015455.
* (S)-3-Methyl-2-oxopentanoic acid + Thiamin diphosphate => 2-Methyl-1-hydroxybutyl-ThPP. (S)-3-Methyl-2-oxopentanoic acid + Thiamin diphosphate <=> 2-Methyl-1-hydroxybutyl-ThPP + CO2 (R07603, EC 1.2.4.4). Catalysed by 2-oxoisovalerate dehydrogenase E1 component subunit alpha: I858_015450; 2-oxoisovalerate dehydrogenase E1 component subunit beta: I858_015455.
* Enzyme N6-(lipoyl)lysine + 2-Methyl-1-hydroxybutyl-ThPP => [Dihydrolipoyllysine-residue (2-methylpropanoyl)transferase] S-(2-methylbutanoyl)dihydrolipoyllysine + Thiamin diphosphate. 2-Methyl-1-hydroxybutyl-ThPP + Enzyme N6-(lipoyl)lysine <=> [Dihydrolipoyllysine-residue (2-methylpropanoyl)transferase] S-(2-methylbutanoyl)dihydrolipoyllysine + Thiamin diphosphate (R07604, EC 1.2.4.4). Catalysed by 2-oxoisovalerate dehydrogenase E1 component subunit alpha: I858_015450; 2-oxoisovalerate dehydrogenase E1 component subunit beta: I858_015455.
* [Dihydrolipoyllysine-residue (2-methylpropanoyl)transferase] S-(2-methylbutanoyl)dihydrolipoyllysine => (S)-2-Methylbutanoyl-CoA + Enzyme N6-(dihydrolipoyl)lysine. (S)-2-Methylbutanoyl-CoA + Enzyme N6-(dihydrolipoyl)lysine <=> CoA + [Dihydrolipoyllysine-residue (2-methylpropanoyl)transferase] S-(2-methylbutanoyl)dihydrolipoyllysine (R03174, EC 2.3.1.168). Catalysed by 2-oxoisovalerate dehydrogenase E2 component (dihydrolipoyl transacylase): I858_015460.
* (S)-2-Methylbutanoyl-CoA => 2-Methylbut-2-enoyl-CoA. (S)-2-Methylbutanoyl-CoA + Acceptor <=> 2-Methylbut-2-enoyl-CoA + Reduced acceptor (R03172, EC 1.3.8.1, 1.3.8.7). Catalysed by butyryl-CoA dehydrogenase: I858_010665; acyl-CoA dehydrogenase: I858_005530, I858_009925, I858_009900.
* 2-Methylacetoacetyl-CoA => Propanoyl-CoA + Acetyl-CoA. Propanoyl-CoA + Acetyl-CoA <=> CoA + 2-Methylacetoacetyl-CoA (R00927, EC 2.3.1.16). Catalysed by acetyl-CoA acyltransferase: I858_005540, I858_002360.
* Acetyl-CoA <=> Acetoacetyl-CoA. 2 Acetyl-CoA <=> CoA + Acetoacetyl-CoA (R00238, EC 2.3.1.16, 2.3.1.9). Catalysed by acetyl-CoA C-acetyltransferase: I858_013665, I858_010650; acetyl-CoA acyltransferase: I858_005540, I858_002360.
* [Dihydrolipoyllysine-residue (2-methylpropanoyl)transferase] S-(2-methylpropanoyl)dihydrolipoyllysine => 2-Methylpropanoyl-CoA + Enzyme N6-(dihydrolipoyl)lysine. 2-Methylpropanoyl-CoA + Enzyme N6-(dihydrolipoyl)lysine <=> CoA + [Dihydrolipoyllysine-residue (2-methylpropanoyl)transferase] S-(2-methylpropanoyl)dihydrolipoyllysine (R02662, EC 2.3.1.168). Catalysed by 2-oxoisovalerate dehydrogenase E2 component (dihydrolipoyl transacylase): I858_015460.
* 2-Methylpropanoyl-CoA => 2-Methylprop-2-enoyl-CoA. 2-Methylpropanoyl-CoA + Acceptor <=> 2-Methylprop-2-enoyl-CoA + Reduced acceptor (R02661, EC 1.3.8.1, 1.3.8.7). Catalysed by butyryl-CoA dehydrogenase: I858_010665; acyl-CoA dehydrogenase: I858_005530, I858_009925, I858_009900.
* (S)-3-Hydroxyisobutyrate <=> (S)-Methylmalonate semialdehyde. (S)-3-Hydroxyisobutyrate + NAD+ <=> (S)-Methylmalonate semialdehyde + NADH + H+ (R05066, EC 1.1.1.31). Catalysed by 3-hydroxyisobutyrate dehydrogenase: I858_012545.
* (S)-Methylmalonate semialdehyde => Methylmalonate. (S)-Methylmalonate semialdehyde + NAD+ + H2O <=> Methylmalonate + NADH + H+ (R03869, EC 1.2.1.3). Catalysed by aldehyde dehydrogenase (NAD+): I858_003530, I858_012450.
* Acetoacetate <=> Acetoacetyl-CoA. Succinyl-CoA + Acetoacetate <=> Succinate + Acetoacetyl-CoA (R00410, EC 2.8.3.5). Catalysed by 3-oxoacid CoA-transferase subunit A: I858_001680.
* L-Valine <=> 3-Methyl-2-oxobutanoic acid. L-Valine + 2-Oxoglutarate <=> 3-Methyl-2-oxobutanoic acid + L-Glutamate (R01214, EC 2.6.1.42). Catalysed by branched-chain amino acid aminotransferase: I858_007245, I858_008110.
* L-Valine <=> 3-Methyl-2-oxobutanoic acid. L-Valine + H2O + NAD+ <=> 3-Methyl-2-oxobutanoic acid + Ammonia + NADH + H+ (R01434, EC 1.4.1.9). Catalysed by leucine dehydrogenase: I858_015435.
* L-Isoleucine <=> (S)-3-Methyl-2-oxopentanoic acid. L-Isoleucine + 2-Oxoglutarate <=> (S)-3-Methyl-2-oxopentanoic acid + L-Glutamate (R02199, EC 2.6.1.42). Catalysed by branched-chain amino acid aminotransferase: I858_007245, I858_008110.

This pathway is Valine, leucine and isoleucine degradation - Planococcus versutus.
KEGG pathway pll00280
Class: Metabolism > Amino acid metabolism
